Basal transcription factors - Rousettus aegyptiacus (Egyptian rousette)
KEGG pathway ray03022
Organism: Rousettus aegyptiacus (Egyptian rousette) (Eukaryotes > Animals > Mammals > Chiroptera)
The steps and any description are KEGG's general ones. This genome's genes are matched to them by orthology.
Class: Genetic Information Processing > Transcription

Genes
CDK7 (107498728): cyclin-dependent kinase 7 [K02202; EC 2.7.11.22, 2.7.11.23]
TBP (107500158): LOW QUALITY PROTEIN: TATA-box-binding protein [K03120]
TBPL2 (107510913): TATA box-binding protein-like protein 2 isoform X1 [K03120]
TBPL1 (107516172): TATA box-binding protein-like protein 1 [K03120]
GTF2I (107514975): general transcription factor II-I isoform X1 [K03121]
GTF2A1L (107506440): TFIIA-alpha and beta-like factor isoform X1 [K03122]
GTF2A1 (107506701): LOW QUALITY PROTEIN: transcription initiation factor IIA subunit 1 [K03122]
GTF2A2 (107501100): transcription initiation factor IIA subunit 2 [K03123]
GTF2B (107512701): transcription initiation factor IIB isoform X1 [K03124]
TAF1 (107513881): transcription initiation factor TFIID subunit 1 isoform X1 [K03125; EC 2.3.1.48, 2.7.11.1]
TAF12 (107503571): transcription initiation factor TFIID subunit 12 isoform X1 [K03126]
TAF13 (107516143): transcription initiation factor TFIID subunit 13 [K03127]
TAF2 (107516684): transcription initiation factor TFIID subunit 2 isoform X1 [K03128]
TAF4 (107503671): transcription initiation factor TFIID subunit 4 [K03129]
TAF4B (107518433): transcription initiation factor TFIID subunit 4B isoform X1 [K03129]
TAF5 (107515556): transcription initiation factor TFIID subunit 5 isoform X1 [K03130]
TAF5L (107520067): TAF5-like RNA polymerase II p300/CBP-associated factor-associated factor 65 kDa subunit 5L [K03130]
TAF6 (107499995): transcription initiation factor TFIID subunit 6 [K03131]
TAF6L (107501582): TAF6-like RNA polymerase II p300/CBP-associated factor-associated factor 65 kDa subunit 6L isoform X1 [K03131]
TAF7 (107499697): transcription initiation factor TFIID subunit 7 [K03132]
TAF7L (107503606): transcription initiation factor TFIID subunit 7-like isoform X1 [K03132]
TAF9B (107503845): transcription initiation factor TFIID subunit 9B [K03133]
TAF10 (107504365): transcription initiation factor TFIID subunit 10 [K03134]
107506485: transcription initiation factor TFIID subunit 11 [K03135]
TAF11 (107511952): transcription initiation factor TFIID subunit 11 isoform X1 [K03135]
GTF2E1 (107517759): general transcription factor IIE subunit 1 [K03136]
GTF2E2 (107505799): transcription initiation factor IIE subunit beta isoform X1 [K03137]
GTF2F1 (107511096): LOW QUALITY PROTEIN: general transcription factor IIF subunit 1 [K03138]
GTF2F2 (107510391): general transcription factor IIF subunit 2 [K03139; EC 5.6.2.-]
GTF2H1 (107504809): general transcription factor IIH subunit 1 isoform X1 [K03141]
107498713: general transcription factor IIH subunit 2 isoform X1 [K03142]
GTF2H3 (107515200): general transcription factor IIH subunit 3 isoform X1 [K03143]
GTF2H4 (107498089): general transcription factor IIH subunit 4 isoform X1 [K03144]
CCNH (107499532): cyclin-H isoform X1 [K06634]
MNAT1 (107519566): CDK-activating kinase assembly factor MAT1 isoform X1 [K10842]
ERCC3 (107516889): TFIIH basal transcription factor complex helicase XPB subunit [K10843; EC 5.6.2.4]
ERCC2 (107513597): TFIIH basal transcription factor complex helicase XPD subunit isoform X1 [K10844; EC 5.6.2.3]
GTF2H5 (107519833): general transcription factor IIH subunit 5 [K10845]
TAF9 (107498734): transcription initiation factor TFIID subunit 9 [K14535]
TAF8 (107501978): transcription initiation factor TFIID subunit 8 isoform X1 [K14649]
TAF3 (107505970): LOW QUALITY PROTEIN: transcription initiation factor TFIID subunit 3 [K14650]
TAF15 (107499350): TATA-binding protein-associated factor 2N [K14651]
